A KEGG organism pathway
Organism: Scyliorhinus torazame (cloudy catshark) (Eukaryotes > Animals > other Vertebrates > Cartilaginous fishes)
The steps and any description are KEGG's general ones. This genome's genes are matched to them by orthology.
Only part of this genome's gene assignments is listed here.

## Reactions
  Lc3Cer => Lc4Cer. UDP-D-galactose + Lc3Cer <=> UDP + Lc4Cer (R06006, EC 2.4.1.86). Catalysed by beta-1,3-galactosyltransferase 1: b3galt1b (140389530).

Name of this pathway: Glycosphingolipid biosynthesis - lacto and neolacto series - Scyliorhinus torazame (cloudy catshark)
KEGG pathway stoz00601
Class: Metabolism > Glycan biosynthesis and metabolism
